Phosphatidylethanolamine biosynthesis in Baudoinia panamericana UAMH 10762

Class: Phospholipid metabolism. Proteins placed by automatic annotation (unreviewed entries).

Sub-pathway: phosphatidylethanolamine from CDP-diacylglycerol
Step 2 of 2: phosphatidylserine decarboxylase (EC 4.1.1.65). Genes: PSD2 (BAUCODRAFT_22311, M2LWJ0), PSD1 (BAUCODRAFT_126304, M2N106)
  a 1,2-diacyl-sn-glycero-3-phospho-L-serine + H(+) = a 1,2-diacyl-sn-glycero-3-phosphoethanolamine + CO2 [RHEA:20828]

Not placed at a step:
Other members. Genes: BAUCODRAFT_68571 (M2NE53)
